Clusters of the STRING functional association network
Organism: Macaca mulatta
Each line gives the genes, then the name.

MFN1, MIEF1, TBC1D15, OPA1, TBC1D17, MFF, DNM1L, OMA1, MIEF2, MFN2, PINK1, CLDN15, FIS1 -> Positive regulation of mitochondrial fission, and Mitofusin family
MFN1, OPA1, OMA1, MFN2, PINK1, CLDN15 -> Mitofusin family, and Regulation of cristae formation
FUNDC1, PGAM5, BNIP3, BNIP3L, MAP1A, BCL2L13, USP30, FKBP8, MUL1, BCL2, LOC114674310, FUNDC1-2 -> Mixed, incl. Mitochondrial protein catabolic process, and FUN14
FUNDC1, PGAM5, BCL2L13, FKBP8, LOC114674310, FUNDC1-2 -> Mixed, incl. FUN14, and Negative regulation of mitochondrial membrane permeability involved in apoptotic process
FAM133A, SPANXN4, SLC25A14, ATG16L2, GPRASP1, TENT5D, PTGR2 -> Mixed, incl. Autophagy-related protein 16, and Oxidoreductase, N-terminal domain
CDK2AP1, RETREG1, CCPG1, MPP4, ENSMMUP00000068261, SFT2D2 -> Mixed, incl. TIP41-like protein, and Reticulophagy receptor 1/3
COMMD5, COMMD2, IFRD2, COMMD6, COMMD1, VPS26C, COMMD8, CCDC93, COMMD10, COMMD4, COMMD9, VPS35L, LOC106995726, CCDC22, IFRD1, FBXL8, COMMD7, ENSMMUP00000073903 -> COMM domain, and Interferon-related developmental regulator
BTG3, ABCA12, TBC1D9, LIMD2, CYP4F22, MAP11, PDLIM2, NIPAL4, BANK1, CDC37L1, PLEKHA3, SDR9C7, PTPN4, MINK1, CTNS, PAK1IP1, NKIRAS1, RAP2A, ENPP5 -> Mostly uncharacterized, incl. Ceramide transport, and DBB domain
TBC1D9, MAP11, BANK1, CDC37L1, PLEKHA3, PTPN4, MINK1, PAK1IP1, RAP2A, ENPP5 -> Mixed, incl. DBB domain, and Cdc37, Hsp90 binding
MAP11, CDC37L1, PLEKHA3, PAK1IP1, ENPP5 -> Mixed, incl. Cdc37, Hsp90 binding, and NAD+ diphosphatase activity
BTG3, ABCA12, CYP4F22, NIPAL4, SDR9C7, CTNS -> Mixed, incl. Corneocyte development, and EamA-like transporter family
COMMD5, COMMD2, COMMD6, COMMD1, VPS26C, COMMD8, CCDC93, COMMD10, COMMD4, COMMD9, CCDC22, COMMD7 -> COMM domain, and Vacuolar protein sorting protein 26 related
IFT52, BBS9, IFT140, TTC8, BCOR, CLUAP1, TTC30A, IFT57, TRAF3IP1, ARL5A, RBM18, FUZ, IFT43, LOC703060, BBS2, BBS4, ANKAR, INTU, IFT80, IFT20, KLHL38, KLHL4, SLC27A3, KLHL1, TTC21A, BBS5, KLHL40, IFT81, WDR19, WDR35, TTC30B, IFT22, WDPCP, TTC26, IFT172, TEX14, EML2, CFAP97, LY75, IFT46, EML6, SLC27A6, IFT88, CPLANE2, TTC13, CFAP97D1, IFT27, BTBD17, BBIP1, TTC21B, HSPB11, IFT74, BBS7 -> Mixed, incl. Intraciliary transport particle, and BBSome
IFT52, BBS9, IFT140, TTC8, BCOR, CLUAP1, TTC30A, IFT57, TRAF3IP1, ARL5A, IFT43, LOC703060, BBS2, BBS4, ANKAR, IFT80, IFT20, KLHL38, KLHL4, SLC27A3, KLHL1, TTC21A, BBS5, KLHL40, IFT81, WDR19, WDR35, TTC30B, IFT22, TTC26, IFT172, TEX14, EML2, LY75, IFT46, EML6, SLC27A6, IFT88, TTC13, CFAP97D1, IFT27, BTBD17, BBIP1, TTC21B, HSPB11, IFT74, BBS7 -> Intraciliary transport particle, and BBSome
IFT52, IFT140, BCOR, CLUAP1, TTC30A, IFT57, TRAF3IP1, IFT43, LOC703060, IFT80, IFT20, TTC21A, IFT81, WDR19, WDR35, TTC30B, IFT22, TTC26, IFT172, EML2, IFT46, EML6, IFT88, CFAP97D1, IFT27, TTC21B, HSPB11, IFT74 -> Intraciliary transport particle
IFT52, IFT140, CLUAP1, TTC30A, IFT57, TRAF3IP1, IFT43, LOC703060, IFT80, IFT20, TTC21A, IFT81, WDR19, WDR35, TTC30B, IFT22, TTC26, IFT172, IFT46, IFT88, IFT27, TTC21B, IFT74 -> Intraciliary transport particle
IFT52, CLUAP1, IFT57, TRAF3IP1, IFT80, IFT20, IFT81, TTC30B, IFT22, TTC26, IFT172, IFT46, IFT88, IFT27, IFT74 -> Intraciliary transport particle B
IFT52, IFT57, IFT80, IFT81, IFT22, IFT172, IFT46, IFT88, IFT27, IFT74 -> Intraciliary anterograde transport
COMMD5, COMMD2, COMMD10, COMMD4, COMMD7 -> COMM domain
IFT52, IFT57, IFT80, IFT172, IFT88 -> Flagellum, and Response to gibberellin
IFT140, LOC703060, WDR19, WDR35, TTC21B -> Intraciliary transport particle A
BBS9, TTC8, ARL5A, BBS2, BBS4, KLHL38, KLHL4, KLHL1, BBS5, KLHL40, SLC27A6, TTC13, BTBD17, BBIP1, BBS7 -> BBSome, and BTB/Kelch-associated
BBS9, TTC8, ARL5A, BBS2, BBS4, BBS5, KLHL40, SLC27A6, BBIP1, BBS7 -> BBSome, and Pseudopodium assembly
BBS9, BBS2, BBS4, BBS5, BBS7 -> BBSome
IQCB1, TMEM216, TCTN3, TULP1, TMEM67, F7HD02_MACMU, AHI1, CABP2, MKS1, UNC119, RPGR, CEP290, TMEM237, OFD1, RPGRIP1L, SPATA7, NPHP1, NPHP4, RP2, RPGRIP1, CC2D2A, CPLANE1, PRIMA1, TMEM107, CC2D2B, TCTN1, SDCCAG8, C1H1orf43, B9D2, CABP1, ARL3, LCA5, NPHP3, RD3, TMEM138, TCTN2, PDE6D, TMEM80, TMEM17, UNC119B -> Ciliary transition zone, and Tectonic
IQCB1, TMEM216, TCTN3, TULP1, TMEM67, F7HD02_MACMU, AHI1, MKS1, RPGR, CEP290, TMEM237, OFD1, RPGRIP1L, SPATA7, NPHP1, NPHP4, RPGRIP1, CC2D2A, TMEM107, CC2D2B, TCTN1, SDCCAG8, B9D2, LCA5, RD3, TCTN2, TMEM80, TMEM17 -> Mixed, incl. MKS complex, and Protein localization to ciliary transition zone
TMEM216, TCTN3, TMEM67, F7HD02_MACMU, AHI1, MKS1, TMEM237, CC2D2A, TMEM107, CC2D2B, TCTN1, B9D2, TCTN2, TMEM80, TMEM17 -> MKS complex, and Tectonic
TMEM216, TCTN3, TMEM67, AHI1, MKS1, CC2D2A, TCTN1, B9D2, TCTN2, TMEM80 -> MKS complex, and Tectonic
TMEM216, TMEM67, MKS1, TCTN1, B9D2 -> MKS complex
COMMD6, COMMD1, CCDC93, COMMD9, CCDC22 -> COMM domain, and Cytoplasmic sequestering of NF-kappaB
IQCB1, TULP1, RPGR, CEP290, OFD1, RPGRIP1L, SPATA7, NPHP1, NPHP4, RPGRIP1, SDCCAG8, LCA5, RD3 -> Photoreceptor distal connecting cilium, and Photoreceptor connecting cilium
IQCB1, RPGR, CEP290, RPGRIP1L, NPHP1, NPHP4, RPGRIP1 -> Mixed, incl. RPGRIP1 family, and Positive regulation of bicellular tight junction assembly
CABP2, UNC119, RP2, PRIMA1, C1H1orf43, CABP1, ARL3, NPHP3, PDE6D, UNC119B -> Trafficking of myristoylated proteins to the cilium, and Calcium binding protein 1/2/4/5
UNC119, ARL3, NPHP3, PDE6D, UNC119B -> GMP phosphodiesterase, delta subunit, and Trafficking of myristoylated proteins to the cilium
WDR78, ACTL9, DYNLL1, DNAL4, DNAH7, DYNC1I1, TCTEX1D4, CAPZB, WDR60, DYNC1I2, BICD1, WDR63, WDR34, ACTL8, DYNLT3, DCTN1, DYNC2H1, DYNLT1, DCTN3, ACTRT3, CAPZA3, DNAH8, DCTN6, DYNC2LI1, DYNLRB1, DCTN2, ACTR1B, DYNLRB2, DYNLL2, CAPZA1, DYNC1LI1, CMTM4, DCTN4, FAM193A, DCTN5, TCTEX1D2, TCTEX1D1, DYNC1H1, BICD2, TCTE3, CAPZA2, ACTR10, ACTR1A, LOC704609 -> Cytoplasmic dynein complex, and Dynactin complex
WDR78, DYNLL1, DNAL4, DNAH7, DYNC1I1, TCTEX1D4, WDR60, DYNC1I2, WDR63, WDR34, DYNLT3, DYNC2H1, DYNLT1, DNAH8, DYNC2LI1, DYNLRB1, DYNLRB2, DYNLL2, DYNC1LI1, CMTM4, TCTEX1D2, TCTEX1D1, DYNC1H1, TCTE3 -> Cytoplasmic dynein complex, and Axonemal dynein complex
DYNLL1, DNAL4, DYNC1I1, TCTEX1D4, WDR60, DYNC1I2, WDR34, DYNLT3, DYNC2H1, DYNLT1, DYNC2LI1, DYNLRB1, DYNLRB2, DYNLL2, DYNC1LI1, CMTM4, TCTEX1D2, DYNC1H1, TCTE3 -> Cytoplasmic dynein complex
DYNLL1, DYNC1I1, WDR60, DYNC1I2, WDR34, DYNC2H1, DYNLT1, DYNC2LI1, DYNLRB1, DYNLL2, DYNC1LI1, CMTM4, DYNC1H1 -> Cytoplasmic dynein complex
DYNLL1, DYNC1I1, DYNC1I2, DYNC1LI1, CMTM4, DYNC1H1 -> Dynein 1 light intermediate chain, and Cytoplasmic dynein 1 intermediate chain 1/2
ACTL9, CAPZB, BICD1, ACTL8, DCTN1, DCTN3, ACTRT3, CAPZA3, DCTN6, DCTN2, ACTR1B, CAPZA1, DCTN4, FAM193A, DCTN5, BICD2, CAPZA2, ACTR10, ACTR1A -> Dynactin complex, and F-actin-capping protein subunit alpha/beta
